# 177195 targets

Organism: Selaginella moellendorffii
Source: PlantRegMap
Method: promoter scan with the factor's binding motif, no further support

Genes with the motif in their promoter (1046):
95583, 406547, 412149, 443492, 172620, 429044, 422350, 235294, 163545, 421720, 68711, 107876, 104884, 425098, 81880, 432276, 409873, 430326, 428634, 403476, 110637, 99745, 410847, 266790, 68901,
91333, 90562, 93109, 404587, 417040, 403907, 442638, 427847, 105976, 127009, 425226, 425637, 409069, 442231, 425847, 77840, 413732, 418019, 90623, 109706, 430828, 236562, 74934, 79072, 438360,
427441, 403814, 229863, 84191, 270531, 7627, 417682, 113427, 36509, 74617, 96538, 431393, 58104, 64762, 132101, 403889, 416078, 425134, 442177, 432597, 447004, 53281, 267179, 448947, 417042,
417759, 409268, 419084, 431723, 429176, 38644, 168311, 101407, 172615, 402493, 100921, 431540, 110031, 410393, 268297, 418757, 414420, 71153, 116066, 409523, 53405, 29098, 438530, 411401, 416842,
439313, 148115, 99168, 82857, 442518, 108195, 97895, 17165, 409699, 403164, 415236, 270998, 115477, 416272, 422890, 164085, 411068, 25384, 271400, 404781, 413222, 417072, 21174, 432619, 413282,
169019, 142102, 130426, 233792, 413685, 62356, 151471, 407289, 57114, 28422, 430422, 417958, 75689, 7444, 78186, 415972, 442011, 408702, 62282, 409913, 430370, 412991, 85495, 80298, 130333,
37555, 112158, 424075, 73523, 411643, 80405, 117801, 448857, 405943, 402463, 38969, 407627, 233193, 406279, 90549, 85468, 427247, 163959, 414627, 444980, 77916, 438744, 29703, 420092, 426276,
230356, 422909, 441738, 137685, 404364, 91078, 402187, 409501, 421993, 418360, 73232, 36560, 422324, 423971, 428677, 231846, 129003, 417265, 113448, 409954, 52320, 405957, 414674, 429079, 137927,
409611, 137812, 442892, 267823, 75845, 77589, 429274, 408755, 420503, 54070, 83856, 418594, 448491, 413662, 413496, 94384, 416408, 421866, 73679, 404301, 426590, 131810, 50342, 115653, 107588,
147927, 406577, 30677, 426257, 404640, 113038, 406670, 83272, 97186, 150748, 427866, 431601, 418020, 440226, 430716, 72871, 440439, 84100, 430802, 151778, 420686, 88262, 111657, 402703, 118981,
107717, 439146, 181271, 122408, 415652, 174562, 441930, 402018, 104121, 146877, 413316, 121150, 403426, 430695, 69157, 171199, 92182, 404552, 421470, 115320, 425108, 171031, 28630, 8672, 421583,
407639, 76794, 405471, 418809, 439227, 421223, 81074, 418622, 83001, 72924, 7113, 431561, 91237, 62716, 104978, 230831, 430825, 413680, 408458, 85303, 232153, 122100, 411252, 119628, 426106,
134538, 149266, 438545, 412542, 423652, 419667, 139175, 177014, 429316, 422228, 424293, 105776, 131670, 407839, 85565, 74799, 127559, 404105, 87845, 135307, 97725, 1983, 22406, 94010, 169730,
406215, 105772, 406521, 230187, 28055, 32333, 20385, 167705, 418753, 428348, 404881, 145962, 118663, 402223, 72464, 413450, 410458, 179372, 34884, 431306, 180500, 86140, 447040, 184354, 31833,
425367, 120890, 7606, 428219, 432256, 404682, 417597, 118492, 231997, 17747, 413511, 440582, 421495, 446252, 407363, 416920, 419900, 125956, 438843, 163800, 413062, 409961, 107356, 35175, 88215,
410362, 411826, 432202, 92814, 115332, 83927, 13113, 437572, 229713, 269521, 432643, 449156, 231207, 38959, 403598, 78512, 405724, 407075, 127075, 71342, 96333, 410474, 64103, 429994, 20977,
432028, 444096, 183371, 418337, 132607, 141330, 88206, 431632, 421493, 404486, 58368, 420760, 410928, 77521, 432405, 9414, 446098, 82216, 271913, 84628, 409173, 102631, 51483, 119910, 446907,
123901, 428547, 81257, 417209, 440583, 405897, 268628, 177195, 404059, 420545, 84991, 420616, 38830, 146656, 428160, 405815, 88350, 446843, 448162, 98756, 90661, 420697, 164675, 414162, 438869,
85745, 437286, 130301, 421918, 408701, 105614, 15078, 177096, 418889, 75206, 88373, 404104, 414465, 35606, 269750, 233486, 74933, 424600, 431024, 64159, 421170, 75237, 405568, 402714, 69135,
416394, 231875, 98845, 411859, 103361, 88821, 180365, 418750, 170827, 177791, 420649, 105057, 431784, 99756, 16699, 271465, 413050, 116071, 413555, 413512, 269753, 236556, 73844, 59700, 123205,
413812, 405033, 74601, 112714, 404555, 15483, 47768, 105150, 419235, 81540, 112120, 81777, 165772, 179776, 422004, 74321, 136622, 36171, 123124, 78391, 177083, 227249, 438613, 444977, 438145,
110111, 409508, 420181, 412562, 36429, 234665, 232533, 102574, 444171, 58350, 430527, 73099, 445034, 79699, 414539, 404649, 12509, 404685, 437319, 442642, 111614, 402800, 228582, 418098, 412856,
409192, 100348, 34488, 6091, 403588, 131509, 418608, 78272, 90480, 17683, 107413, 438073, 443331, 82608, 88947, 412247, 407063, 419736, 426538, 412606, 416580, 439353, 409810, 421443, 403316,
402564, 76044, 404106, 123789, 98780, 404134, 100651, 408385, 420008, 228080, 94326, 232816, 405294, 103748, 268311, 100621, 7994, 96727, 413750, 425585, 408487, 439954, 72179, 229376, 92747,
447650, 426179, 83947, 439923, 421922, 405409, 7952, 110014, 121384, 232066, 230858, 85952, 78660, 170913, 406384, 439578, 138678, 22884, 404135, 86367, 139492, 33948, 93949, 91760, 117079,
98544, 12397, 96980, 73941, 430829, 414838, 139528, 103093, 437861, 28310, 431824, 90651, 271242, 439675, 409854, 422731, 412821, 233752, 74408, 404357, 73430, 228435, 62955, 402945, 99252,
96603, 402485, 20797, 409095, 80238, 415621, 77558, 271651, 442891, 39821, 90432, 69582, 416310, 18527, 410058, 424816, 95560, 406371, 34942, 110418, 423868, 414398, 106578, 266556, 25849,
406727, 92207, 96881, 411310, 443705, 100394, 149426, 271007, 233033, 95506, 19258, 424217, 97743, 85188, 406344, 266598, 60716, 124537, 124813, 440258, 430521, 417186, 426566, 61084, 266576,
145755, 38565, 33173, 169184, 409910, 412798, 411514, 417602, 407466, 231182, 109709, 83034, 426889, 60139, 29252, 420537, 405818, 420365, 403730, 439600, 183070, 432358, 165509, 177477, 78251,
98342, 104898, 13526, 69510, 159382, 170624, 38741, 98727, 102595, 28710, 421924, 440228, 767, 56840, 78779, 16870, 169911, 28726, 446012, 86377, 444204, 77384, 432176, 234236, 126225,
94863, 416451, 84634, 89583, 103537, 410480, 413906, 407241, 28320, 231311, 13924, 9104, 172264, 406046, 110219, 427031, 85806, 403539, 442750, 102826, 428950, 408080, 87207, 408079, 266713,
78255, 423316, 8824, 403305, 437686, 407174, 405551, 419359, 429480, 110577, 75538, 97344, 410874, 28604, 137904, 20562, 444978, 131666, 77854, 424725, 405987, 172716, 93646, 421411, 417420,
412218, 77393, 128521, 409570, 32021, 180525, 437630, 4055, 415411, 437285, 143029, 59082, 59940, 437417, 422692, 409925, 429352, 7992, 110120, 144099, 230263, 73118, 426178, 80049, 407008,
52088, 426717, 14736, 142608, 164273, 138347, 430337, 115673, 163663, 38512, 166010, 409960, 147068, 228207, 406660, 410560, 414523, 82176, 70453, 439187, 441130, 427846, 180340, 121264, 75178,
438411, 446090, 68020, 39013, 413378, 422502, 39529, 413678, 72936, 232048, 110479, 405072, 421490, 68563, 102555, 19194, 127490, 437207, 235359, 430851, 81112, 77149, 111978, 413728, 418452,
7250, 95660, 111765, 75952, 68854, 442865, 422499, 139306, 117224, 426380, 402318, 411192, 90336, 78956, 26984, 29495, 444868, 427220, 110012, 443018, 271851, 166557, 150343, 432314, 410859,
111873, 437471, 231970, 18726, 417155, 439296, 431674, 420620, 84864, 82814, 101095, 403283, 431573, 110368, 438490, 132374, 81672, 421925, 439354, 431013, 419901, 440000, 414550, 402672, 137838,
78688, 19179, 421844, 267194, 25358, 405073, 47339, 92201, 415086, 403003, 94673, 429929, 65922, 423655, 412332, 100907, 74712, 3016, 25564, 139206, 81021, 405985, 270523, 151384, 422266,
8952, 420557, 178526, 67842, 123798, 93321, 104941, 428827, 155951, 414480, 438035, 403302, 412243, 408523, 49296, 404546, 73817, 111388, 173619, 38968, 114131, 440561, 402278, 85659, 408689,
445435, 148739, 162354, 145704, 236852, 410130, 438797, 63069, 70870, 417099, 145227, 430416, 85054, 404604, 102385, 58069, 440437, 416273, 233454, 126004, 403735, 163151, 145659, 417461, 426563,
74515, 410370, 95369, 85883, 166743, 426499, 50676, 134332, 98891, 101066, 81185, 440026, 413683, 73110, 123971, 165275, 99416, 439065, 13509, 106303, 110103, 415024, 423055, 430582, 404761,
426311, 59269, 439376, 415403, 165673, 98529, 441386, 444102, 234638, 5479, 80753, 75683, 419135, 429652, 102611, 92972, 123701, 233861, 420739, 115439, 140028
